Pathway: Starch and sucrose metabolism - Deinococcus soli (ex Cha et al. 2016)
KEGG pathway dch00500
Organism: Deinococcus soli (ex Cha et al. 2016) (Prokaryotes > Bacteria > Deinococcota > Deinococcus)
The steps and any description are KEGG's general ones. This genome's genes are matched to them by orthology.
Only part of this genome's gene assignments is listed here.
Class: Metabolism > Carbohydrate metabolism

## Trehalose biosynthesis, D-glucose-1P => trehalose (module M00565, complete in this genome)
1) D-Glucose 1-phosphate => ADP-glucose. ATP + D-Glucose 1-phosphate <=> Diphosphate + ADP-glucose (R00948, EC 2.7.7.27). Catalysed by glucose-1-phosphate adenylyltransferase: glgC (SY84_00475), SY84_12995.
2) ADP-glucose => Amylose. ADP-glucose + Amylose <=> ADP + Amylose (R02421, EC 2.4.1.21). Catalysed by starch synthase: SY84_04360.
3) Amylose <=> Starch (R02110, EC 2.4.1.18). Catalysed by 1,4-alpha-glucan branching enzyme: SY84_04115.
4) Starch => Maltodextrin. Starch + n H2O <=> (n+1) Maltodextrin (R11261, EC 3.2.1.68). Catalysed by isoamylase: SY84_11540.
5) Maltodextrin <=> 1-alpha-D-[(1->4)-alpha-D-Glucosyl](n-1)-alpha-D-glucopyranoside (R01824, EC 5.4.99.15). Catalysed by (1->4)-alpha-D-glucan 1-alpha-D-glucosylmutase: SY84_05195.
6) 1-alpha-D-[(1->4)-alpha-D-Glucosyl](n-1)-alpha-D-glucopyranoside => alpha,alpha-Trehalose. 1-alpha-D-[(1->4)-alpha-D-Glucosyl](n-1)-alpha-D-glucopyranoside + H2O <=> alpha,alpha-Trehalose + Maltodextrin (R11256, EC 3.2.1.141). Catalysed by maltooligosyltrehalose trehalohydrolase: SY84_05190.

## Glycogen degradation, glycogen => glucose-6P (module M00855, partly present)
1) Starch => D-Glucose 1-phosphate. Starch + Orthophosphate <=> Amylose + D-Glucose 1-phosphate (R02111, EC 2.4.1.1). Catalysed by glycogen phosphorylase: SY84_04395; 4-alpha-glucanotransferase: SY84_01350.
2) D-Glucose 1-phosphate <=> D-Glucose 6-phosphate (R08639, EC 5.4.2.2). Catalysed by phosphoglucomutase: SY84_11880.

## Further reactions
- D-Glucose => D-Glucose 6-phosphate. ATP + D-Glucose <=> ADP + D-Glucose 6-phosphate (R00299, EC 2.7.1.2). Catalysed by glucokinase: SY84_09675.
- D-Glucose 6-phosphate <=> D-Fructose 6-phosphate (R00771, EC 5.3.1.9). Catalysed by glucose-6-phosphate isomerase: pgi (SY84_13325).
- Cellobiose => D-Glucose. Cellobiose + H2O <=> 2 D-Glucose (R00306, EC 3.2.1.21). Catalysed by beta-glucosidase: SY84_10275, SY84_12235; beta-glucosidase: SY84_07845, SY84_10285.
- Cellulose => Cellodextrin. Cellulose + H2O <=> Cellulose + Cellodextrin (R11307, EC 3.2.1.4). Catalysed by endoglucanase: SY84_11555.
- Cellodextrin => Cellobiose + D-Glucose. Cellodextrin + (n-2) H2O <=> (n-2) D-Glucose + Cellobiose (R02887, EC 3.2.1.21). Catalysed by beta-glucosidase: SY84_10275, SY84_12235; beta-glucosidase: SY84_07845, SY84_10285.
- Cellodextrin <=> Cellobiose (R11308, EC 3.2.1.4). Catalysed by endoglucanase: SY84_11555.
- Starch <=> Dextrin + Maltose (R02112, EC 3.2.1.1, 3.2.1.133). Catalysed by alpha-amylase: SY84_12550; cyclomaltodextrinase / maltogenic alpha-amylase / neopullulanase: SY84_04820; maltose alpha-D-glucosyltransferase / alpha-amylase: SY84_12605.
- Maltose => D-Glucose. Maltose + H2O <=> 2 D-Glucose (R00028, EC 3.2.1.20). Catalysed by alpha-glucosidase: SY84_04275, SY84_07405, SY84_15585.
- Maltose <=> alpha,alpha-Trehalose (R01557, EC 5.4.99.16). Catalysed by maltose alpha-D-glucosyltransferase / alpha-amylase: SY84_12605.
- Maltose => D-Glucose + Amylose. Amylose + n D-Glucose <=> n Maltose (R05196, EC 2.4.1.25). Catalysed by 4-alpha-glucanotransferase: SY84_01350.
- Cyclomaltodextrin => Maltodextrin. Cyclomaltodextrin + H2O <=> Maltodextrin (R03122, EC 3.2.1.54). Catalysed by cyclomaltodextrinase / maltogenic alpha-amylase / neopullulanase: SY84_04820.
- Maltodextrin => Maltose. Maltodextrin + H2O <=> Maltose (R11262, EC 3.2.1.1, 3.2.1.133). Catalysed by alpha-amylase: SY84_12550; cyclomaltodextrinase / maltogenic alpha-amylase / neopullulanase: SY84_04820; maltose alpha-D-glucosyltransferase / alpha-amylase: SY84_12605.
- Sucrose => D-Glucose + D-Fructose. Sucrose + H2O <=> D-Fructose + D-Glucose (R00801, EC 3.2.1.20). Catalysed by alpha-glucosidase: SY84_04275, SY84_07405, SY84_15585.
- D-Fructose => D-Fructose 6-phosphate. ATP + D-Fructose <=> ADP + D-Fructose 6-phosphate (R00760, EC 2.7.1.4). Catalysed by fructokinase: SY84_03760.
- Sucrose => D-Fructose + Amylose. Sucrose + Amylose <=> D-Fructose + Amylose (R01823, EC 2.4.1.4). Catalysed by amylosucrase: SY84_11600.
- beta-D-Glucoside => D-Glucose. beta-D-Glucoside + H2O <=> D-Glucose + ROH (R03527, EC 3.2.1.21). Catalysed by beta-glucosidase: SY84_10275, SY84_12235; beta-glucosidase: SY84_07845, SY84_10285.

## Modules complete in this genome
- Trehalose biosynthesis, D-glucose-1P => trehalose (M00565)
- Glycogen biosynthesis, glucose-1P => glycogen/starch (M00854)
